Vesicle trafficking > post-Golgi trafficking > target membrane fusion > membrane fusion complexes > Qa-type SNARE components > SYP8-group component
Zea mays, MapMan bin assignment (PLAZA 5.0)

Identifier: 22.3.5.1.1.5
Parent bin: Vesicle trafficking > post-Golgi trafficking > target membrane fusion > membrane fusion complexes > Qa-type SNARE components

Genes assigned to this bin (2):
- LOC100193453 (uncharacterized LOC100193453)
- LOC100280225 (Syntaxin 81)
